# Cell cycle - Caulobacter - Sphingomonas changnyeongensis
KEGG pathway schy04112
Organism: Sphingomonas changnyeongensis (Prokaryotes > Bacteria > Alphaproteobacteria > Sphingomonas)
Projected from a reference pathway through KEGG orthologs, so not all of it need apply to this organism.
Class: Cellular Processes > Cell growth and death

Interactions and regulation (reference wiring, genes placed by orthology)
- Key: -> activation, -| inhibition, => induced expression, =| repressed expression, --- binding, -+- dissociation, ..> indirect effect, -/- lost interaction, ... state change.
- the complex of clpP + clpX -| GVO57_05240 [ctrA]
- the complex of clpP + clpX -| GVO57_07580 [cpdR]
- GVO57_05240 [ctrA] => GVO57_02940 [divK]; GVO57_00540 [ftsQ]; ftsZ; ftsA; GVO57_09310 [flp]/GVO57_09315 [flp]/GVO57_09320 [flp]
- GVO57_02940 [divK] -| GVO57_09740 [cckA]
- GVO57_09740 [cckA] -> GVO57_08285 [chpT] (phosphorylation)
- GVO57_08285 [chpT] -> GVO57_05240 [ctrA] (phosphorylation)
- GVO57_08285 [chpT] -| GVO57_07580 [cpdR] (phosphorylation)

Genes
- GVO57_09975: endopeptidase La [K01338; EC 3.4.21.53]
- clpP (GVO57_09965): ATP-dependent Clp endopeptidase proteolytic subunit ClpP [K01358; EC 3.4.21.92]
- dnaA (GVO57_12645): chromosomal replication initiator protein DnaA [K02313]
- GVO57_09310: Flp family type IVb pilin [K02651]
- GVO57_09315: Flp family type IVb pilin [K02651]
- GVO57_09320: Flp family type IVb pilin [K02651]
- ftsZ (GVO57_00530): cell division protein FtsZ [K03531]
- clpX (GVO57_09970): ATP-dependent Clp protease ATP-binding subunit ClpX [K03544]
- GVO57_00540: FtsQ-type POTRA domain-containing protein [K03589]
- ftsA (GVO57_00535): cell division protein FtsA [K03590]
- GVO57_02940: response regulator [K11443]
- rseP (GVO57_10715): RIP metalloprotease RseP [K11749; EC 3.4.24.-]
- GVO57_05240: response regulator [K13584]
- GVO57_09740: response regulator [K13587; EC 2.7.13.3]
- GVO57_08285: histidine phosphotransferase [K13588]
- GVO57_07580: response regulator [K13589]
